# Cytoskeleton organisation > microfilament network > actin polymerisation > fimbrin actin-crosslinking factor

Organism: Triticum turgidum
Source: MapMan bin assignment (PLAZA 5.0)

Genes assigned to this bin (10):
TRITD6Av1G177680, TRITD7Av1G080940, TRITD6Av1G116530, TRITD6Bv1G117020, TRITD3Av1G111000, TRITD3Bv1G100350, TRITD6Av1G117000, TRITD6Bv1G117190, TRITD6Bv1G165990, TRITD7Bv1G055860

Identifier: 20.2.2.4
Parent bin: Cytoskeleton organisation > microfilament network > actin polymerisation
